Cobalamine/B12 biosynthesis in Moraxella catarrhalis BBH18

Genome GCF_000092265.1 (Gammaproteobacteria); 1 of 24 orthologous groups present.

- CysG, Uroporphyrinogen-III C-methyltransferase (COG0007; EC 2.1.1.107): MCR_RS05120 (WP_003669493.1, 449 aa)
  uroporphyrinogen III + 2 S-adenosyl-L-methionine = precorrin-2 + 2 S-adenosyl-L-homocysteine + H(+)
Not found in this genome: CobF (COG2243), CobJ (COG1010), CobM (COG2875), CobK (COG2099), CobL (COG2241), CobL (COG2242), CobH (COG2082), CobB (COG1797), CobN (COG1429), CobT2 (COG4547), BtuR (COG2109), PduO (COG2096), CobQ (COG1492), CbiB (COG1270), CobY (COG2266), CobU (COG2087), CobS (COG0368), CbiK (COG4822), SirB (COG2138), CbiG (COG2073), CbiD (COG1903), CobT (COG2038), CbiZ (COG1865)
